Organism: Nitratireductor arenosus. Proteins placed by automatic annotation (unreviewed entries).

Member: 3-phospho-D-glycerate guanylyltransferase (EC 2.7.7.106). Genes: cofC (GN330_01040, A0A844QCJ1), cofH (GN330_03030, A0A844QDP7)
  (2R)-3-phosphoglycerate + GTP + H(+) = 3-[(R)-glyceryl]-diphospho-5'-guanosine + diphosphate [RHEA:63440]

Pathway: coenzyme F420 biosynthesis (cofactor biosynthesis) in Nitratireductor arenosus.
